Protein sumoylation in Trichophyton equinum CBS 127.97

Class: Protein modification. Proteins placed by automatic annotation (unreviewed entries).

Other members. Genes: TEQG_04736 (F2PV10), TEQG_06856 (F2Q160), TEQG_06994 (F2Q1I9)
